Protein neddylation in Rickenella mellea

Class: Protein modification. Proteins placed by automatic annotation (unreviewed entries).

Other members. Genes: BD410DRAFT_772863 (A0A4Y7PZ02), BD410DRAFT_744501 (A0A4Y7QAY7)
